RNA biosynthesis > RNA polymerase II-dependent transcription > pre-initiation complex > TFIIf basal transcription factor complex > alpha subunit
Arabidopsis thaliana, MapMan bin assignment (Mercator4 X4, Ensembl Plants 39)

Identifier: 15.3.2.5.1
Parent bin: RNA biosynthesis > RNA polymerase II-dependent transcription > pre-initiation complex > TFIIf basal transcription factor complex

Genes assigned to this bin (1):
- RAP74 (transcription initiation factor IIF subunit alpha RAP74)
